MapMan bin: Cellular respiration > pyruvate oxidation > mitochondrial pyruvate dehydrogenase complex > regulation
Species: Tarenaya hassleriana
Database: MapMan bin assignment (PLAZA 5.0)
Identifier: 2.2.1.4
Parent bin: Cellular respiration > pyruvate oxidation > mitochondrial pyruvate dehydrogenase complex
Child terms with annotated genes: Cellular respiration > pyruvate oxidation > mitochondrial pyruvate dehydrogenase complex > regulation > pyruvate dehydrogenase kinase (4)

Cellular respiration > pyruvate oxidation > mitochondrial pyruvate dehydrogenase complex > regulation > pyruvate dehydrogenase kinase (4):
- THA.LOC104798546
- THA.LOC104802717
- THA.LOC104818862
- THA.LOC104827107
